Biosynthesis of various plant secondary metabolites - Mycolicibacterium phlei
KEGG pathway mphl00999
Organism: Mycolicibacterium phlei (Prokaryotes > Bacteria > Actinomycetota > Mycolicibacterium)
Projected from a reference pathway through KEGG orthologs, so not all of it need apply to this organism.
Only part of this genome's gene assignments is listed here.
Class: Metabolism > Biosynthesis of other secondary metabolites

Reactions:
- L-Methionine => S-Adenosyl-L-methionine. Orthophosphate + Diphosphate + S-Adenosyl-L-methionine <=> ATP + L-Methionine + H2O (R00177, EC 2.5.1.6). Catalysed by S-adenosylmethionine synthetase: metK (MPHLCCUG_02933).
